# Chromatin organisation > post-translational histone modification > histone acetylation > NuA4 histone acetyltransferase complex > TINTIN module > methylation reader component MRG

Organism: Aegilops tauschii
Source: MapMan bin assignment (PLAZA 5.0)

Genes assigned to this bin (1):
- AET2Gv20071800

Identifier: 12.3.1.1.3.2
Parent bin: Chromatin organisation > post-translational histone modification > histone acetylation > NuA4 histone acetyltransferase complex > TINTIN module
